D-tagatose 6-phosphate degradation in Paenibacillus antarcticus

Class: Carbohydrate metabolism. Proteins placed by automatic annotation (unreviewed entries).

Sub-pathway: D-glyceraldehyde 3-phosphate and glycerone phosphate from D-tagatose 6-phosphate
Step 1 of 2: tagatose-6-phosphate kinase (EC 2.7.1.144). Genes: PBAT_05380 (A0A162MDX7), PBAT_18620 (A0A168LFG8)
  D-tagatofuranose 6-phosphate + ATP = D-tagatofuranose 1,6-bisphosphate + ADP + H(+) [RHEA:12420]
